Acetyl-CoA biosynthesis in Pseudomonas jilinensis

Class: Metabolic intermediate biosynthesis. Proteins placed by automatic annotation (unreviewed entries).

Sub-pathway: acetyl-CoA from acetate
Step 1 of 2: acetate kinase (EC 2.7.2.1). Genes: ackA (C2846_00075, A0A396SGJ9)
  acetate + ATP = acetyl phosphate + ADP [RHEA:11352]
Step 2 of 2: phosphate acetyltransferase (EC 2.3.1.8). Genes: C2846_00070 (A0A396S1D0)
  acetyl-CoA + phosphate = acetyl phosphate + CoA [RHEA:19521]
